A KEGG organism pathway
Organism: Brevundimonas pondensis (Prokaryotes > Bacteria > Alphaproteobacteria > Brevundimonas)
Projected from a reference pathway through KEGG orthologs, so not all of it need apply to this organism.

[Reactions]
Ammonia => L-Glutamine. ATP + L-Glutamate + Ammonia <=> ADP + Orthophosphate + L-Glutamine (R00253, EC 6.3.1.2). Catalysed by glutamine synthetase: glnA (IFE19_08885).
L-Glutamate <=> Ammonia. L-Glutamate + NAD+ + H2O <=> 2-Oxoglutarate + Ammonia + NADH + H+ (R00243, EC 1.4.1.2). Catalysed by glutamate dehydrogenase: IFE19_16650.
L-Glutamate <=> Ammonia. L-Glutamate + NADP+ + H2O <=> 2-Oxoglutarate + Ammonia + NADPH + H+ (R00248, EC 1.4.1.13). Catalysed by glutamate synthase (NADPH) large chain: gltB (IFE19_15680); glutamate synthase (NADPH) small chain: IFE19_15675.
L-Glutamine => L-Glutamate. 2 L-Glutamate + NADP+ <=> L-Glutamine + 2-Oxoglutarate + NADPH + H+ (R00114, EC 1.4.1.13). Catalysed by glutamate synthase (NADPH) large chain: gltB; glutamate synthase (NADPH) small chain: IFE19_15675.
CO2 => HCO3-. HCO3- + H+ <=> CO2 + H2O (R10092, EC 4.2.1.1). Catalysed by carbonic anhydrase: IFE19_02270.
2-Nitropropane => Nitrite. Ethylnitronate + Oxygen + Reduced FMN <=> Acetaldehyde + Nitrite + FMN + H2O (R00025, EC 1.13.12.16). Catalysed by nitronate monooxygenase: IFE19_04220, IFE19_06415, IFE19_07170.

This pathway is Nitrogen metabolism - Brevundimonas pondensis.
KEGG pathway bpon00910
Class: Metabolism > Energy metabolism
